C4 acid pathway in Gossypium trilobum

Class: Photosynthesis. Proteins placed by automatic annotation (unreviewed entries).

Member: alanine--glyoxylate transaminase (EC 2.6.1.44); glycine transaminase (EC 2.6.1.4). Genes: Gotri_015044 (A0A7J9DZM0)
  glyoxylate + L-alanine = glycine + pyruvate [RHEA:24248]
  glycine + 2-oxoglutarate = glyoxylate + L-glutamate [RHEA:14089]
Other members. Genes: Gotri_010032 (A0A7J9EPB6)
